Pyridoxal 5'-phosphate biosynthesis in Clostridium uliginosum

Class: Cofactor biosynthesis. Proteins placed by automatic annotation (unreviewed entries).

Member: pyridoxal 5'-phosphate synthase (glutamine hydrolyzing) (EC 4.3.3.6). Genes: pdxS (SAMN05421842_101192, A0A1I1H5Y7)
  aldehydo-D-ribose 5-phosphate + D-glyceraldehyde 3-phosphate + L-glutamine = pyridoxal 5'-phosphate + L-glutamate + phosphate + 3 H2O + H(+) [RHEA:31507]
Member: pyridoxal 5'-phosphate synthase (glutamine hydrolyzing) (EC 4.3.3.6); glutaminase (EC 3.5.1.2). Genes: pdxT (SAMN05421842_101191, A0A1I1H6J0)
  aldehydo-D-ribose 5-phosphate + D-glyceraldehyde 3-phosphate + L-glutamine = pyridoxal 5'-phosphate + L-glutamate + phosphate + 3 H2O + H(+) [RHEA:31507]
  L-glutamine + H2O = L-glutamate + NH4(+) [RHEA:15889]
